# Histidine metabolism - Bacteroides stercoris
KEGG pathway bste00340
Organism: Bacteroides stercoris (Prokaryotes > Bacteria > Bacteroidota > Bacteroides)
The steps and any description are KEGG's general ones. This genome's genes are matched to them by orthology.
Class: Metabolism > Amino acid metabolism

Histidine biosynthesis, PRPP => histidine (module M00026, complete in this genome)
(1) 5-Phospho-alpha-D-ribose 1-diphosphate <=> 1-(5-Phospho-D-ribosyl)-ATP. 1-(5-Phospho-D-ribosyl)-ATP + Diphosphate <=> ATP + 5-Phospho-alpha-D-ribose 1-diphosphate (R01071, EC 2.4.2.17). Catalysed by ATP phosphoribosyltransferase: hisG (K6V31_16040).
(2) 1-(5-Phospho-D-ribosyl)-ATP => Phosphoribosyl-AMP. 1-(5-Phospho-D-ribosyl)-ATP + H2O <=> Phosphoribosyl-AMP + Diphosphate (R04035, EC 3.6.1.31). Catalysed by phosphoribosyl-AMP cyclohydrolase / phosphoribosyl-ATP pyrophosphohydrolase: K6V31_04715.
(3) Phosphoribosyl-AMP => 5-(5-Phospho-D-ribosylaminoformimino)-1-(5-phosphoribosyl)-imidazole-4-carboxamide. Phosphoribosyl-AMP + H2O <=> 5-(5-Phospho-D-ribosylaminoformimino)-1-(5-phosphoribosyl)-imidazole-4-carboxamide (R04037, EC 3.5.4.19). Catalysed by phosphoribosyl-AMP cyclohydrolase / phosphoribosyl-ATP pyrophosphohydrolase: K6V31_04715.
(4) 5-(5-Phospho-D-ribosylaminoformimino)-1-(5-phosphoribosyl)-imidazole-4-carboxamide <=> N-(5'-Phospho-D-1'-ribulosylformimino)-5-amino-1-(5''-phospho-D-ribosyl)-4-imidazolecarboxamide (R04640, EC 5.3.1.16). Catalysed by phosphoribosylformimino-5-aminoimidazole carboxamide ribotide isomerase: hisA (K6V31_04725).
(5) N-(5'-Phospho-D-1'-ribulosylformimino)-5-amino-1-(5''-phospho-D-ribosyl)-4-imidazolecarboxamide => D-erythro-1-(Imidazol-4-yl)glycerol 3-phosphate. N-(5'-Phospho-D-1'-ribulosylformimino)-5-amino-1-(5''-phospho-D-ribosyl)-4-imidazolecarboxamide + L-Glutamine <=> D-erythro-1-(Imidazol-4-yl)glycerol 3-phosphate + 1-(5'-Phosphoribosyl)-5-amino-4-imidazolecarboxamide + L-Glutamate (R04558, EC 4.3.2.10). Catalysed by imidazole glycerol-phosphate synthase subunit HisF: hisF (K6V31_04720); imidazole glycerol-phosphate synthase subunit HisH: hisH (K6V31_04730).
(6) D-erythro-1-(Imidazol-4-yl)glycerol 3-phosphate => 3-(Imidazol-4-yl)-2-oxopropyl phosphate. D-erythro-1-(Imidazol-4-yl)glycerol 3-phosphate <=> 3-(Imidazol-4-yl)-2-oxopropyl phosphate + H2O (R03457, EC 4.2.1.19). Catalysed by imidazoleglycerol-phosphate dehydratase / histidinol-phosphatase: hisB (K6V31_16055).
(7) 3-(Imidazol-4-yl)-2-oxopropyl phosphate <=> L-Histidinol phosphate. L-Histidinol phosphate + 2-Oxoglutarate <=> 3-(Imidazol-4-yl)-2-oxopropyl phosphate + L-Glutamate (R03243, EC 2.6.1.9). Catalysed by histidinol-phosphate aminotransferase: hisC (K6V31_16050).
(8) L-Histidinol phosphate => L-Histidinol. L-Histidinol phosphate + H2O <=> L-Histidinol + Orthophosphate (R03013, EC 3.1.3.15). Catalysed by imidazoleglycerol-phosphate dehydratase / histidinol-phosphatase: hisB; histidinol-phosphatase (PHP family): K6V31_00065, K6V31_14635.
(9) L-Histidinol => L-Histidinal. L-Histidinol + NAD+ <=> L-Histidinal + NADH + H+ (R03012, EC 1.1.1.23). Catalysed by histidinol dehydrogenase: hisD (K6V31_16045).
(10) L-Histidinal => L-Histidine. L-Histidinal + H2O + NAD+ <=> L-Histidine + NADH + H+ (R01163, EC 1.1.1.23). Catalysed by histidinol dehydrogenase: hisD.

Histidine degradation, histidine => N-formiminoglutamate => glutamate (module M00045, complete in this genome)
(1) L-Histidine => Urocanate. L-Histidine <=> Urocanate + Ammonia (R01168, EC 4.3.1.3). Catalysed by histidine ammonia-lyase: hutH (K6V31_09185).
(2) Urocanate => 4-Imidazolone-5-propanoate. 4-Imidazolone-5-propanoate <=> Urocanate + H2O (R02914, EC 4.2.1.49). Catalysed by urocanate hydratase: K6V31_09205.
(3) 4-Imidazolone-5-propanoate => N-Formimino-L-glutamate. 4-Imidazolone-5-propanoate + H2O <=> N-Formimino-L-glutamate (R02288, EC 3.5.2.7). Catalysed by imidazolonepropionase: hutI (K6V31_09195).
(4) N-Formimino-L-glutamate => N-Formyl-L-glutamate. Reaction R02286. No gene is listed for this step.
(5) N-Formyl-L-glutamate => L-Glutamate. Reaction R00525. No gene is listed for this step.
  Alternative to steps 4-5: N-Formimino-L-glutamate <=> L-Glutamate. 5-Formiminotetrahydrofolate + L-Glutamate <=> Tetrahydrofolate + N-Formimino-L-glutamate (R02287, EC 2.1.2.5). Catalysed by glutamate formiminotransferase / 5-formyltetrahydrofolate cyclo-ligase: ftcD (K6V31_09200).

Modules complete in this genome
  Histidine biosynthesis, PRPP => histidine (M00026)
  Histidine degradation, histidine => N-formiminoglutamate => glutamate (M00045)
